MapMan bin: Protein modification > phosphorylation > protein serine/threonine phosphatase superfamily > PPP Fe-Zn-dependent phosphatase families > PP4-class phosphatase complex > regulatory component PP4R2L
Species: Daucus carota
Database: MapMan bin assignment (PLAZA 5.0)
Identifier: 18.4.25.1.3.2
Parent bin: Protein modification > phosphorylation > protein serine/threonine phosphatase superfamily > PPP Fe-Zn-dependent phosphatase families > PP4-class phosphatase complex

Genes assigned to this bin (1):
- DCAR_020401
